Riboflavin biosynthesis in Zeimonas arvi

Class: Cofactor biosynthesis. Proteins placed by automatic annotation (unreviewed entries).

Sub-pathway: 2-hydroxy-3-oxobutyl phosphate from D-ribulose 5-phosphate
Step 1 of 1: 3,4-dihydroxy-2-butanone-4-phosphate synthase (EC 4.1.99.12). Genes: ribB (FHP08_10040, A0A5C8NYM6)
  D-ribulose 5-phosphate = (2S)-2-hydroxy-3-oxobutyl phosphate + formate + H(+) [RHEA:18457]

Sub-pathway: 5-amino-6-(D-ribitylamino)uracil from GTP
Step 1 of 4: GTP cyclohydrolase II (EC 3.5.4.25). Genes: ribA (FHP08_02385, A0A5C8P5F7)
  GTP + 4 H2O = 2,5-diamino-6-hydroxy-4-(5-phosphoribosylamino)-pyrimidine + formate + 2 phosphate + 3 H(+) [RHEA:23704]
Step 2 of 4: diaminohydroxyphosphoribosylaminopyrimidine deaminase (EC 3.5.4.26); 5-amino-6-(5-phosphoribosylamino)uracil reductase (EC 1.1.1.193). Genes: ribD (FHP08_10060, A0A5C8NZ74)
  2,5-diamino-6-hydroxy-4-(5-phosphoribosylamino)-pyrimidine + H2O + H(+) = 5-amino-6-(5-phospho-D-ribosylamino)uracil + NH4(+) [RHEA:21868]
  5-amino-6-(5-phospho-D-ribitylamino)uracil + NADP(+) = 5-amino-6-(5-phospho-D-ribosylamino)uracil + NADPH + H(+) [RHEA:17845]

Sub-pathway: riboflavin from 2-hydroxy-3-oxobutyl phosphate and 5-amino-6-(D-ribitylamino)uracil
Step 1 of 2: 6,7-dimethyl-8-ribityllumazine synthase (EC 2.5.1.78). Genes: ribH (FHP08_10035, A0A5C8NYG8)
  (2S)-2-hydroxy-3-oxobutyl phosphate + 5-amino-6-(D-ribitylamino)uracil = 6,7-dimethyl-8-(1-D-ribityl)lumazine + phosphate + 2 H2O + H(+) [RHEA:26152]
